# Cysteine and methionine metabolism - Bartonella vinsonii subsp. berkhoffii
KEGG pathway bvn00270
Organism: Bartonella vinsonii subsp. berkhoffii (Prokaryotes > Bacteria > Alphaproteobacteria > Bartonella)
Derived from the reference map by orthology, which does not show that the pathway is active here.
Class: Metabolism > Amino acid metabolism

Cysteine and methionine are sulfur-containing amino acids. Cysteine is synthesized from serine through different pathways in different organism groups. In bacteria and plants, cysteine is converted from serine (via acetylserine) by transfer of hydrogen sulfide. In animals, methionine-derived homocysteine is used as sulfur source and its condensation product with serine (cystathionine) is converted to cysteine. Cysteine is metabolized to pyruvate in multiple routes. Methionine is an essential amino acid, which animals cannot synthesize. In bacteria and plants, methionine is synthesized from aspartate. S-Adenosylmethionine (SAM), synthesized from methionine and ATP, is a methyl group donor in many important transfer reactions including DNA methylation for regulation of gene expression. SAM may also be used to regenerate methionine in the methionine salvage pathway.

Methionine degradation (module M00035, partly present):
Step 1: L-Methionine => S-Adenosyl-L-methionine. Orthophosphate + Diphosphate + S-Adenosyl-L-methionine <=> ATP + L-Methionine + H2O (R00177, EC 2.5.1.6). Catalysed by S-adenosylmethionine synthetase: metK (BVwin_02000).
Step 2: S-Adenosyl-L-methionine => S-Adenosyl-L-homocysteine. Reaction R04858. No gene is listed for this step.
Step 3: S-Adenosyl-L-homocysteine => L-Homocysteine. S-Adenosyl-L-homocysteine + H2O <=> Adenosine + L-Homocysteine (R00192, EC 3.13.2.1). Catalysed by adenosylhomocysteinase: ahcY (BVwin_00290).
Step 4: L-Serine + L-Homocysteine => L-Cystathionine. Reaction R01290. No gene is listed for this step.

Further reactions:
  5'-Methylthioadenosine => S-Methyl-5-thio-D-ribose 1-phosphate. 5'-Methylthioadenosine + Orthophosphate <=> Adenine + S-Methyl-5-thio-D-ribose 1-phosphate (R01402, EC 2.4.2.28). Catalysed by purine-nucleoside/S-methyl-5'-thioadenosine phosphorylase / adenosine deaminase: BVwin_10120.
  L-Aspartate => 4-Phospho-L-aspartate. ATP + L-Aspartate <=> ADP + 4-Phospho-L-aspartate (R00480, EC 2.7.2.4). Catalysed by aspartate kinase: lysC (BVwin_03020).
  4-Phospho-L-aspartate => L-Aspartate 4-semialdehyde. L-Aspartate 4-semialdehyde + Orthophosphate + NADP+ <=> 4-Phospho-L-aspartate + NADPH + H+ (R02291, EC 1.2.1.11). Catalysed by aspartate-semialdehyde dehydrogenase: asd (BVwin_11730).
  L-Aspartate 4-semialdehyde <=> L-Homoserine. L-Homoserine + NAD+ <=> L-Aspartate 4-semialdehyde + NADH + H+ (R01773, EC 1.1.1.3). Catalysed by homoserine dehydrogenase: hom (BVwin_08800).
  L-Aspartate 4-semialdehyde <=> L-Homoserine. L-Homoserine + NADP+ <=> L-Aspartate 4-semialdehyde + NADPH + H+ (R01775, EC 1.1.1.3). Catalysed by homoserine dehydrogenase: hom.
  2-Oxobutanoate <=> (S)-2-Aminobutanoate. (S)-2-Aminobutanoate + 2-Oxoglutarate <=> 2-Oxobutanoate + L-Glutamate (R10991, EC 2.6.1.42). Catalysed by branched-chain amino acid aminotransferase: ilvE (BVwin_08780).
  (S)-2-Aminobutanoate => gamma-L-Glutamyl-L-2-aminobutyrate. ATP + L-Glutamate + (S)-2-Aminobutanoate <=> ADP + Orthophosphate + gamma-L-Glutamyl-L-2-aminobutyrate (R10993, EC 6.3.2.2). Catalysed by glutamate---cysteine ligase: gshA (BVwin_02960).
  3-Sulfino-L-alanine => 3-Sulfinylpyruvate. 3-Sulfino-L-alanine + 2-Oxoglutarate <=> 3-Sulfinylpyruvate + L-Glutamate (R02619, EC 2.6.1.1). Catalysed by aspartate aminotransferase: aatA (BVwin_09960).
  L-Cysteine <=> Mercaptopyruvate. L-Cysteine + 2-Oxoglutarate <=> Mercaptopyruvate + Glutamate (R00896, EC 2.6.1.1). Catalysed by aspartate aminotransferase: aatA.
  L-Cysteate <=> 3-Sulfopyruvate. L-Cysteate + 2-Oxoglutarate <=> 3-Sulfopyruvate + L-Glutamate (R02433, EC 2.6.1.1). Catalysed by aspartate aminotransferase: aatA.
  L-Serine => Dehydroalanine. L-Serine <=> Dehydroalanine + H2O (R00590, EC 4.3.1.17). Catalysed by L-serine dehydratase: sdaA (BVwin_03660).
  O-Phospho-L-serine <=> 3-Phosphonooxypyruvate. O-Phospho-L-serine + 2-Oxoglutarate <=> 3-Phosphonooxypyruvate + L-Glutamate (R04173, EC 2.6.1.52). Catalysed by phosphoserine aminotransferase: serC (BVwin_02760).
  (2R)-3-Sulfolactate <=> 3-Sulfopyruvate. (2R)-3-Sulfolactate + NAD+ <=> 3-Sulfopyruvate + NADH + H+ (R07136, EC 1.1.1.37). Catalysed by malate dehydrogenase: mdh (BVwin_15120).
